Path2Models BMID000000140447: Cyanoamino acid metabolism
Organism: Photorhabdus asymbiotica subsp. asymbiotica (strain ATCC 43949 / 3105-77)
8 reactions and 16 genes.
The model assigns no subsystems; reactions are grouped by the KEGG pathway of their KEGG reaction, so a group may be only a fragment of its pathway. Arrows are two-way because the pipeline did not curate directions.

1. 5,10-Methylenetetrahydrofolate:glycine hydroxymethyltransferase (MNXR2619_i), EC 2.1.2.1
   (6R)-5,10-methylenetetrahydrofolate + H2O + glycine <=> L-serine + (6S)-5,6,7,8-tetrahydrofolate  (intracellular)
   Genes: PAU_01354 or PAU_01159 or MetaCyc_GJQ0_1404_MONOMER

2. (5-Glutamyl)-peptide:amino-acid 5-glutamyltransferase (MNXR41383_i), EC 2.3.2.2
   H2O + gamma-Glutamyl-beta-cyanoalanine <=> H(+) + 3-cyano-L-alaninate + L-glutamate  (intracellular)
   Genes: PAU_03499

3. gamma-Glutamyl-beta-aminopropiononitrile amidohydrolase (MNXR59575_i), EC 2.3.2.2
   H2O + gamma-glutamyl-beta-aminopropiononitrile <=> β-aminopropionitrile + L-glutamate  (intracellular)
   Genes: PAU_03499

4. Formamide amidohydrolase (MNXR2273_i), EC 3.5.1.49
   formamide + H2O <=> NH4(+) + formate  (intracellular)
   Genes: PAU_03020 or MetaCyc_GJQ0_3114_MONOMER

5. L-aspartate:ammonia ligase (AMP-forming) (MNXR844_i), EC 6.3.1.1, 6.3.5.4
   H(+) + diphosphate(3-) + AMP + L-asparagine zwitterion <=> NH4(+) + ATP + L-aspartate(1-)  (intracellular)
   Genes: PAU_00048 or PAU_01978 or PAU_02262 or PAU_02834 or PAU_04336 or MetaCyc_GJQ0_48_MONOMER or MetaCyc_GJQ0_4492_MONOMER

6. L-Asparagine amidohydrolase (MNXR842_i), EC 3.5.1.1, 3.5.1.38, 3.5.5.4
   NH4(+) + L-aspartate(1-) <=> L-asparagine zwitterion + H2O  (intracellular)
   Genes: PAU_01978 or PAU_02834 or PAU_00048 or PAU_02262 or PAU_04336 or MetaCyc_GJQ0_2049_MONOMER or MetaCyc_GJQ0_2914_MONOMER

7. RXN-5341.c (MNXR22682_i), EC 3.2.1.21
   H2O + linamarin <=> beta-D-glucose + 2-hydroxy-2-methylpropanenitrile  (intracellular)
   Genes: MetaCyc_GJQ0_563_MONOMER

8. RXN-9674.c (MNXR23958_i), EC 3.2.1.21
   beta-D-glucose + (2R)-2-hydroxy-2-methylbutanenitrile <=> lotaustralin + H2O  (intracellular)
   Genes: MetaCyc_GJQ0_563_MONOMER